Gluconeogenesis in Microlunatus parietis

Class: Carbohydrate biosynthesis. Proteins placed by automatic annotation (unreviewed entries).

Member: phosphoenolpyruvate carboxykinase (GTP) (EC 4.1.1.32). Genes: pckG (BKA15_003239, A0A7Y9LCP6)
  oxaloacetate + GTP = phosphoenolpyruvate + GDP + CO2 [RHEA:10388]
Member: glucose-6-phosphate isomerase (EC 5.3.1.9). Genes: pgi (BKA15_003903, A0A7Y9IA30)
  alpha-D-glucose 6-phosphate = beta-D-fructose 6-phosphate [RHEA:11816]
Member: triose-phosphate isomerase (EC 5.3.1.1). Genes: BKA15_000735 (A0A7Y9LB34), tpiA (BKA15_005414, A0A7Y9LEN9)
  D-glyceraldehyde 3-phosphate = dihydroxyacetone phosphate [RHEA:18585]
